Organism: Utricularia gibba
Source: MapMan bin assignment (PLAZA 5.0)

Genes assigned to this bin (1):
- unitig_85.g27179

MapMan bin: Protein homeostasis > protein quality control > ER Quality Control (ERQC) machinery > BiP chaperone system > ERdj3B-BiP-SDF2 chaperone complex > co-chaperone component ERdj3a
Identifier: 19.1.1.2.1.2
Parent bin: Protein homeostasis > protein quality control > ER Quality Control (ERQC) machinery > BiP chaperone system > ERdj3B-BiP-SDF2 chaperone complex
